Purine nucleoside salvage in Sideroxydans lithotrophicus ES-1

Class: Purine metabolism. Proteins placed by automatic annotation (unreviewed entries).

Member: purine-nucleoside phosphorylase (EC 2.4.2.1). Genes: Slit_1295 (D5CRE6)
  a purine D-ribonucleoside + phosphate = a purine nucleobase + alpha-D-ribose 1-phosphate [RHEA:19805]
